Cyclopropane and cyclopropene fatty acids biosynthesis in Oryza glaberrima

Organism: Oryza glaberrima. PlantSEED functional roles with their genes and reactions; genes were assigned by protein similarity to curated Arabidopsis enzymes.

Cyclopropane-fatty-acyl-phospholipid synthase (EC 2.1.1.79), plant type
  genes: ORGLA07G0225400, ORGLA12G0075500
  S-Adenosyl-L-methionine + Phospholipid-Olefinic-Fatty-Acids <=> S-Adenosyl-homocysteine + H+ + Phospholipid-Cyclopropane-Fatty-Acids
  S-Adenosyl-L-methionine + Oleate <=> S-Adenosyl-homocysteine + H+ + dihydrosterculate

Class: Fatty acids

MetaCyc pathways covered: sterculate biosynthesis; cyclopropane fatty acid (CFA) biosynthesis